Organism: Bordetella trematum. Proteins placed by automatic annotation (unreviewed entries).

Sub-pathway: L-glutamate from L-proline
Step 2 of 2: L-glutamate gamma-semialdehyde dehydrogenase (EC 1.2.1.88); proline dehydrogenase (EC 1.5.5.2). Genes: putA (SAMEA3906487_00987, A0A157SCF3)
  L-glutamate 5-semialdehyde + NAD(+) + H2O = L-glutamate + NADH + 2 H(+) [RHEA:30235]
  L-proline + a quinone = (S)-1-pyrroline-5-carboxylate + a quinol + H(+) [RHEA:23784]

Pathway: L-proline degradation into L-glutamate (amino-acid degradation) in Bordetella trematum.
